Organism: Flavobacterium pallidum. Proteins placed by automatic annotation (unreviewed entries).

Sub-pathway: dUMP from dCTP (dUTP route)
Step 2 of 2: dUTP diphosphatase (EC 3.6.1.23). Genes: dut (HYN49_03545, A0A2S1SFA1)
  dUTP + H2O = dUMP + diphosphate + H(+) [RHEA:10248]

Pathway: dUMP biosynthesis (pyrimidine metabolism) in Flavobacterium pallidum.
